Heme O biosynthesis in Tritonibacter horizontis

Class: Porphyrin-containing compound metabolism. Proteins placed by automatic annotation (unreviewed entries).

Sub-pathway: heme O from protoheme
Step 1 of 1: heme o synthase (EC 2.5.1.141). Genes: ctaB (TRIHO_11150, A0A132C017)
  heme b + (2E,6E)-farnesyl diphosphate + H2O = Fe(II)-heme o + diphosphate [RHEA:28070]
